Ryanodine receptor 2 (Ryr2, UniProt D7UNT3)

Organism: Rattus norvegicus
Copies in the complex: 4

Function:
Calcium channel that mediates the release of Ca(2+) from the sarcoplasmic reticulum into the cytoplasm and thereby plays a key role in triggering cardiac muscle contraction. Aberrant channel activation can lead to cardiac arrhythmia. In cardiac myocytes, calcium release is triggered by increased Ca(2+) levels due to activation of the L-type calcium channel CACNA1C. The calcium channel activity is modulated by formation of heterotetramers with RYR3. Required for cellular calcium ion homeostasis. Required for embryonic heart development (By similarity).

Transport:
Calcium: Cardiomyocyte, sarcoplasmic reticulum => Cardiomyocyte, Cytosol; transporter in Cardiomyocyte, sarcoplasmic reticulum